Multi-process regulation > SnRK1-kinase regulatory system > SnRK1 protein kinase complex > catalytic subunit alpha
Cenchrus purpureus, MapMan bin assignment (PLAZA 5.0)

Identifier: 27.3.1.1
Parent bin: Multi-process regulation > SnRK1-kinase regulatory system > SnRK1 protein kinase complex

Genes assigned to this bin (6):
GWHGAORA027188, GWHGAORA003674, GWHGAORA031741, GWHGAORA055610, GWHGAORA044681, GWHGAORA038634
